Pathway: Biosynthesis of various plant secondary metabolites - Nitratifractor salsuginis
KEGG pathway nsa00999
Organism: Nitratifractor salsuginis (Prokaryotes > Bacteria > Campylobacterota > Nitratifractor)
Projected from a reference pathway through KEGG orthologs, so not all of it need apply to this organism.
Class: Metabolism > Biosynthesis of other secondary metabolites

Reactions
* L-Methionine => S-Adenosyl-L-methionine. Orthophosphate + Diphosphate + S-Adenosyl-L-methionine <=> ATP + L-Methionine + H2O (R00177, EC 2.5.1.6). Catalysed by S-adenosylmethionine synthetase: Nitsa_0298.
* 3-Dehydroshikimate => 3,5-Dehydroshikimate. 3-Dehydroshikimate + NADP+ <=> 3,5-Dehydroshikimate + NADPH + H+ (R12885, EC 1.1.1.25). Catalysed by shikimate dehydrogenase: Nitsa_0690.
